Fatty acid beta-oxidation in Pseudovibrio exalbescens

Class: Lipid metabolism. Proteins placed by automatic annotation (unreviewed entries).

Member: 3-hydroxyacyl-CoA dehydrogenase (EC 1.1.1.35). Genes: A3843_18435 (A0A1U7JCZ6), A3843_05540 (A0A1U7JJW5)
  a (3S)-3-hydroxyacyl-CoA + NAD(+) = a 3-oxoacyl-CoA + NADH + H(+) [RHEA:22432]
